Pathway: Porphyrin metabolism - Pseudochrobactrum algeriensis
KEGG pathway pscq00860
Organism: Pseudochrobactrum algeriensis (Prokaryotes > Bacteria > Alphaproteobacteria > Pseudochrobactrum)
Derived from the reference map by orthology, which does not show that the pathway is active here.
Only part of this genome's gene assignments is listed here.
Class: Metabolism > Metabolism of cofactors and vitamins

Heme biosynthesis, plants and bacteria, glutamate => heme (module M00121, partly present)
1. L-Glutamate => L-Glutamyl-tRNA(Glu). Reaction R05578.
2. L-Glutamyl-tRNA(Glu) => (S)-4-Amino-5-oxopentanoate. Reaction R04109.
3. (S)-4-Amino-5-oxopentanoate => 5-Aminolevulinate. Reaction R02272.
4. 5-Aminolevulinate => Porphobilinogen. 2 5-Aminolevulinate <=> Porphobilinogen + 2 H2O (R00036, EC 4.2.1.24). Catalysed by porphobilinogen synthase: hemB (KHQ08_07320).
5. Porphobilinogen => Hydroxymethylbilane. 4 Porphobilinogen + H2O <=> Hydroxymethylbilane + 4 Ammonia (R00084, EC 2.5.1.61). Catalysed by hydroxymethylbilane synthase: hemC (KHQ08_16750).
6. Hydroxymethylbilane => Uroporphyrinogen III. Reaction R03165.
7. Uroporphyrinogen III => Coproporphyrinogen III. Uroporphyrinogen III <=> Coproporphyrinogen III + 4 CO2 (R03197, EC 4.1.1.37). Catalysed by uroporphyrinogen decarboxylase: hemE (KHQ08_17140).
8. Coproporphyrinogen III => Protoporphyrinogen IX. Coproporphyrinogen III + Oxygen <=> Protoporphyrinogen IX + 2 CO2 + 2 H2O (R03220, EC 1.3.3.3). Catalysed by coproporphyrinogen III oxidase: hemF (KHQ08_12325). Alternatively: Coproporphyrinogen III + 2 S-Adenosyl-L-methionine <=> Protoporphyrinogen IX + 2 CO2 + 2 L-Methionine + 2 5'-Deoxyadenosine (R06895, EC 1.3.98.3). Catalysed by oxygen-independent coproporphyrinogen III oxidase: hemN (KHQ08_06375).
9. Protoporphyrinogen IX => Protoporphyrin. Protoporphyrinogen IX + 3 Acceptor <=> Protoporphyrin + 3 Reduced acceptor (R12605, EC 1.3.99.-). Catalysed by protoporphyrinogen IX oxidase: hemJ (KHQ08_17135).
10. Protoporphyrin => Heme. Protoporphyrin + Fe2+ <=> Heme + 2 H+ (R00310, EC 4.98.1.1). Catalysed by protoporphyrin/coproporphyrin ferrochelatase: hemH (KHQ08_12560), hemH (KHQ08_13215).

Siroheme biosynthesis, glutamyl-tRNA => siroheme (module M00846, partly present)
1. L-Glutamyl-tRNA(Glu) => (S)-4-Amino-5-oxopentanoate. Reaction R04109.
2. (S)-4-Amino-5-oxopentanoate => 5-Aminolevulinate. Reaction R02272.
3. 5-Aminolevulinate => Porphobilinogen. Reaction R00036 (hemB), as in step 4 of module M00121.
4. Porphobilinogen => Hydroxymethylbilane. Reaction R00084 (hemC), as in step 5 of module M00121.
5. Hydroxymethylbilane => Uroporphyrinogen III. Reaction R03165.
6. Uroporphyrinogen III => Precorrin 2. 2 S-Adenosyl-L-methionine + Uroporphyrinogen III <=> 2 S-Adenosyl-L-homocysteine + Precorrin 2 (R03194, EC 2.1.1.107). Catalysed by uroporphyrin-III C-methyltransferase / precorrin-2 dehydrogenase / sirohydrochlorin ferrochelatase: cysG (KHQ08_02785).
7. Precorrin 2 => Sirohydrochlorin. Precorrin 2 + NAD+ <=> Sirohydrochlorin + NADH + H+ (R03947, EC 1.3.1.76). Catalysed by uroporphyrin-III C-methyltransferase / precorrin-2 dehydrogenase / sirohydrochlorin ferrochelatase: cysG.
8. Sirohydrochlorin => Siroheme. Siroheme + 2 H+ <=> Fe2+ + Sirohydrochlorin (R02864, EC 4.99.1.4). Catalysed by uroporphyrin-III C-methyltransferase / precorrin-2 dehydrogenase / sirohydrochlorin ferrochelatase: cysG.

Further reactions
  Hydrogenobyrinate a,c diamide => Cob(II)yrinate a,c diamide. Hydrogenobyrinate a,c diamide + Cobalt ion + ATP + H2O <=> Cob(II)yrinate a,c diamide + Orthophosphate + ADP + H+ (R05227, EC 6.6.1.2). Catalysed by cobaltochelatase CobS: cobS (KHQ08_16925); cobaltochelatase CobT: cobT (KHQ08_16930).
  Dimethylbenzimidazole => N1-(5-Phospho-alpha-D-ribosyl)-5,6-dimethylbenzimidazole. Nicotinate D-ribonucleotide + Dimethylbenzimidazole <=> Nicotinate + N1-(5-Phospho-alpha-D-ribosyl)-5,6-dimethylbenzimidazole + H+ (R04148, EC 2.4.2.21). Catalysed by nicotinate-nucleotide--dimethylbenzimidazole phosphoribosyltransferase: cobT (KHQ08_10650).
  Coproporphyrin III => Fe-coproporphyrin III. Fe-coproporphyrin III + 2 H+ <=> Coproporphyrin III + Fe2+ (R11329, EC 4.99.1.9). Catalysed by protoporphyrin/coproporphyrin ferrochelatase: hemH.
  Glycine => 5-Aminolevulinate. Succinyl-CoA + Glycine <=> 5-Aminolevulinate + CoA + CO2 (R00830, EC 2.3.1.37). Catalysed by 5-aminolevulinate synthase: hemA (KHQ08_04885).
  Uroporphyrinogen I => Coproporphyrinogen I. Uroporphyrinogen I <=> Coproporphyrinogen I + 4 CO2 (R04972, EC 4.1.1.37). Catalysed by uroporphyrinogen decarboxylase: hemE.
  Fe2+ => Fe3+. Oxygen + 4 Fe2+ + 4 H+ <=> 4 Fe3+ + 2 H2O (R00078, EC 1.16.3.1). Catalysed by bacterioferritin: bfr (KHQ08_08820).
